Pyridoxine 5'-phosphate biosynthesis in Halomicronema hongdechloris C2206

Class: Cofactor biosynthesis. Proteins placed by automatic annotation (unreviewed entries).

Sub-pathway: pyridoxine 5'-phosphate from D-erythrose 4-phosphate
Step 4 of 5: 4-hydroxythreonine-4-phosphate dehydrogenase (EC 1.1.1.262). Genes: pdxA (XM38_017120, A0A1Z3HKE7)
  4-(phosphooxy)-L-threonine + NAD(+) = 3-amino-2-oxopropyl phosphate + CO2 + NADH [RHEA:32275]
Step 5 of 5: pyridoxine 5'-phosphate synthase (EC 2.6.99.2). Genes: pdxJ (XM38_002110, A0A1Z3HG52)
  3-amino-2-oxopropyl phosphate + 1-deoxy-D-xylulose 5-phosphate = pyridoxine 5'-phosphate + phosphate + 2 H2O + H(+) [RHEA:15265]
